Sulfur metabolism in Hyphomonas jannaschiana VP2
Subsystem of EMBL GEMs Hyphomonas jannaschiana VP2, a genome-scale metabolic model of Hyphomonas jannaschiana VP2. It holds 4 reactions and 4 genes.
The model file names no subsystems; reactions are grouped by the subsystem or pathway that their identifiers have in BiGG, VMH, KEGG or MetaCyc, so a group may be only a fragment of its pathway.

reaction | equation | compartment | EC | gene rule | PMID
ALDD31: Aminoacetaldehyde oxidation | Aminoacetaldehyde + H2O + Nicotinamide adenine dinucleotide => Glycine + 2 H+ + Nicotinamide adenine dinucleotide - reduced | cytosol | - | WP_035579257.1 | -
APSR: Adenosine 5'-phosphosulfate reductase; | Adenosine 5'-phosphosulfate + Reduced thioredoxin => AMP + 2 H+ + Sulfite + Oxidized thioredoxin | cytosol | 1.8.4.10 | WP_035579983.1 | -
SULRi: Sulfite reductase (NADPH2) | 5 H+ + 3 Nicotinamide adenine dinucleotide phosphate - reduced + Sulfite => 3 H2O + Hydrogen sulfide + 3 Nicotinamide adenine dinucleotide phosphate | cytosol | 1.8.1.2 | WP_035578550.1 and WP_035579977.1 | -
MSULR: Metanesulfonate reductase  NADPH2 | 3 H2O + 3 Nicotinamide adenine dinucleotide phosphate + Methanethiol <=> 4 H+ + Methanesulfonate + 3 Nicotinamide adenine dinucleotide phosphate - reduced | cytosol | 1.8.2.2 | - | -